Chorismate biosynthesis in Klenkia brasiliensis

Class: Metabolic intermediate biosynthesis. Proteins placed by automatic annotation (unreviewed entries).

Sub-pathway: chorismate from D-erythrose 4-phosphate and phosphoenolpyruvate
Step 1 of 7: 3-deoxy-7-phosphoheptulonate synthase (EC 2.5.1.54). Genes: SAMN05660324_2219 (A0A1G7SXZ7), SAMN05660324_2934 (A0A1G7V679)
  D-erythrose 4-phosphate + phosphoenolpyruvate + H2O = 7-phospho-2-dehydro-3-deoxy-D-arabino-heptonate + phosphate [RHEA:14717]
Step 2 of 7: 3-dehydroquinate synthase (EC 4.2.3.4). Genes: aroB (SAMN05660324_3111, A0A1G7VKY2)
  7-phospho-2-dehydro-3-deoxy-D-arabino-heptonate = 3-dehydroquinate + phosphate [RHEA:21968]
Step 3 of 7: 3-dehydroquinate dehydratase (EC 4.2.1.10). Genes: aroQ (SAMN05660324_3112, A0A1G7VLF9)
  3-dehydroquinate = 3-dehydroshikimate + H2O [RHEA:21096]
Step 4 of 7: shikimate dehydrogenase (NADP(+)) (EC 1.1.1.25); quinate/shikimate dehydrogenase [NAD(P)(+)] (EC 1.1.1.282); quinate/shikimate dehydrogenase (NAD(+)) (EC 1.1.1.24). Genes: aroE (SAMN05660324_4122, A0A1G7YXB7)
  shikimate + NADP(+) = 3-dehydroshikimate + NADPH + H(+) [RHEA:17737]
  L-quinate + NAD(+) = 3-dehydroquinate + NADH + H(+) [RHEA:22364]
  shikimate + NAD(+) = 3-dehydroshikimate + NADH + H(+) [RHEA:17741]
Step 5 of 7: shikimate kinase (EC 2.7.1.71). Genes: aroK (SAMN05660324_3110, A0A1G7VL24)
  shikimate + ATP = 3-phosphoshikimate + ADP + H(+) [RHEA:13121]
Step 6 of 7: 3-phosphoshikimate 1-carboxyvinyltransferase (EC 2.5.1.19). Genes: aroA (SAMN05660324_3335, A0A1G7WGP3)
  3-phosphoshikimate + phosphoenolpyruvate = 5-O-(1-carboxyvinyl)-3-phosphoshikimate + phosphate [RHEA:21256]
Step 7 of 7: chorismate synthase (EC 4.2.3.5). Genes: aroC (SAMN05660324_3109, A0A1G7VL95)
  5-O-(1-carboxyvinyl)-3-phosphoshikimate = chorismate + phosphate [RHEA:21020]
